# Quorum sensing - Mycolicibacterium madagascariense
KEGG pathway mmag02024
Organism: Mycolicibacterium madagascariense (Prokaryotes > Bacteria > Actinomycetota > Mycolicibacterium)
Projected from a reference pathway through KEGG orthologs, so not all of it need apply to this organism.
Class: Cellular Processes > Cellular community - prokaryotes

Quorum sensing (QS) is a regulatory system that allows bacteria to share information about cell density and adjust gene expression accordingly. All QS bacteria produce and release chemical signal molecules called autoinducers (AIs) that increase in concentration as a function of cell density. The most commonly studied AIs belong to one of the following three categories: acylated homoserine lactones, also referred to as AI-1, used by Gram-negative bacteria; peptide signals, used by Gram-positive bacteria; and AI-2, used by both Gram-negative and Gram-positive bacteria. QS can be divided into at least 4 steps: production of AIs by the bacterial cell; release of AIs, either actively or passively, into the surrounding environment; recognition of AIs by specific receptors; and leading to changes in gene regulation once they exceed a threshold concentration. The processes controlled by QS include virulence, competence, conjugation, antibiotic production, motility, sporulation, and biofilm formation.

## Interactions and regulation (reference wiring, genes placed by orthology)
  Succinate semialdehyde inhibits MMAD_19300 [blcR].
  MMAD_19300 [blcR] represses expression of MMAD_20310 [ahlD].

## Genes
  trpE (MMAD_27070): anthranilate synthase component 1 [K01657; EC 4.1.3.27]
  aroG (MMAD_34410): phospho-2-dehydro-3-deoxyheptonate aldolase [K01626; EC 2.5.1.54]
  MMAD_18880: phospho-2-dehydro-3-deoxyheptonate aldolase [K01626; EC 2.5.1.54]
  MMAD_43480: DNA-binding response regulator [K07667]
  MMAD_44450: DNA-binding response regulator [K07667]
  MMAD_12470: glutamate decarboxylase [K01580; EC 4.1.1.15]
  MMAD_22000: amino acid permease [K20265]
  MMAD_32020: hypothetical protein [K11530; EC 5.3.1.32]
  MMAD_38660: spermidine/putrescine ABC transporter substrate-binding protein [K02055]
  MMAD_17680: ABC transporter substrate-binding protein [K02055]
  MMAD_38680: ABC transporter permease [K02053]
  MMAD_52700: ABC transporter permease [K02053]
  MMAD_38670: ABC transporter permease [K02054]
  MMAD_52710: ABC transporter permease [K02054]
  MMAD_38650: ABC transporter ATP-binding protein [K02052]
  MMAD_52690: ABC transporter ATP-binding protein [K02052]
  MMAD_27300: branched chain amino acid ABC transporter substrate-binding protein [K01999]
  MMAD_27310: branched-chain amino acid ABC transporter permease [K01997]
  MMAD_27320: branched-chain amino acid ABC transporter permease [K01998]
  MMAD_27330: ABC transporter ATP-binding protein [K01995]
  MMAD_27340: ABC transporter ATP-binding protein [K01996]
  MMAD_19300: hypothetical protein [K20539]
  MMAD_20310: MBL fold metallo-hydrolase [K13075; EC 3.1.1.81]
  MMAD_34500: long-chain-fatty-acid--CoA ligase [K01897; EC 6.2.1.3]
  MMAD_39790: acyl-CoA synthetase [K01897; EC 6.2.1.3]
  MMAD_15820: hypothetical protein [K01897; EC 6.2.1.3]
  MMAD_16150: hypothetical protein [K01897; EC 6.2.1.3]
  MMAD_49640: Crp/Fnr family transcriptional regulator [K10914]
  crp (MMAD_03710): CRP-like cAMP-activated global transcriptional regulator [K10914]
  ribD (MMAD_25730): bifunctional diaminohydroxyphosphoribosylaminopyrimidine deaminase/5-amino-6-(5-phosphoribosylamino)uracil reductase [K11752; EC 3.5.4.26, 1.1.1.193]
  MMAD_18760: hypothetical protein [K09936]
  MMAD_24950: hypothetical protein [K02035]
  MMAD_35440: ABC transporter substrate-binding protein [K02035]
  MMAD_35470: ABC transporter substrate-binding protein [K02035]
  MMAD_06690: ABC transporter substrate-binding protein [K02035]
  MMAD_10560: hypothetical protein [K02035]
  ddpA (MMAD_19040): peptide ABC transporter substrate-binding protein [K02035]
  MMAD_20300: ABC transporter substrate-binding protein [K02035]
  MMAD_35430: peptide ABC transporter permease [K02033]
  MMAD_35480: peptide ABC transporter permease [K02033]
  MMAD_06670: peptide ABC transporter permease [K02033]
  MMAD_20280: peptide ABC transporter permease [K02033]
  MMAD_35420: ABC transporter permease [K02034]
  MMAD_35490: cytochrome c550 [K02034]
  MMAD_06680: ABC transporter permease [K02034]
  dppC2 (MMAD_20270): peptide ABC transporter permease [K02034]
  MMAD_35410: ABC transporter ATP-binding protein [K02031]
  MMAD_35500: glutathione ABC transporter ATP-binding protein [K02031]
  MMAD_06660: ABC transporter ATP-binding protein [K02031]
  oppD_1 (MMAD_20260): oligopeptide ABC transporter ATP-binding protein OppF [K02031]
  MMAD_06650: ABC transporter ATP-binding protein [K02032]
  MMAD_54360: membrane protein insertase YidC [K03217]
  MMAD_00130: hypothetical protein [K03217]
  MMAD_00140: membrane protein insertase YidC [K03217]
  MMAD_10320: hypothetical protein [K03073]
  secG (MMAD_25920): preprotein translocase subunit SecG [K03075]
  secY (MMAD_11550): protein translocase subunit SecY [K03076]
  yajC (MMAD_24920): preprotein translocase subunit YajC [K03210]
  secA2 (MMAD_30630): protein translocase subunit SecA 2 [K03070; EC 7.4.2.8]
  secA1 (MMAD_15050): protein translocase subunit SecA 1 [K03070; EC 7.4.2.8]
  ftsY (MMAD_21350): signal recognition particle receptor FtsY [K03110]
  ffh (MMAD_21390): signal recognition particle protein [K03106; EC 3.6.5.4]
